One subsystem of ecModel_batch (Yeast-Species-GEMs, ec_Kluyveromyces_lactis_GEM), a genome-scale metabolic model of Kluyveromyces lactis: 117 reactions and 21 genes.

1. acetyl-CoA C-acyltransferase (palmitoyl-CoA), EC 2.3.1.16
   3-oxooctadecanoyl-CoA + CoA => acetyl-CoA + palmitoyl-CoA  (peroxisome)
   Genes: POT1 [Q6CKG4_KLULA]

2. carnitine O-acetyltransferase, EC 2.3.1.7
   (R)-carnitine + acetyl-CoA => CoA + O-acetylcarnitine  (peroxisome)
   Genes: CAT2 [Q6CY95_KLULA]

3. fatty-acid--CoA ligase (hexadecanoate) (reversible), EC 6.2.1.3
   AMP + diphosphate + palmitoyl-CoA => ATP + CoA + palmitate  (peroxisome)
   Genes: FAA2 [Q6CVJ4_KLULA]

4. fatty-acid--CoA ligase (hexadecanoate), EC 6.2.1.3
   ATP + CoA + palmitate => AMP + diphosphate + palmitoyl-CoA  (peroxisome)
   Genes: FAA2 [Q6CVJ4_KLULA]

5. acyl-CoA oxidase (hexadecanoyl-CoA) (No1)
   oxygen [peroxisome] + palmitoyl-CoA [peroxisome] + 3.5613e-06 prot_Q6CKK7 [cytoplasm] => hexadec-2-enoyl-CoA [peroxisome] + hydrogen peroxide [peroxisome]
   Genes: POX1 [ACOX_KLULA]

6. acetyl-CoA C-acyltransferase (tetracosanoyl-CoA), EC 2.3.1.16
   3-oxohexacosanoyl-CoA + CoA => acetyl-CoA + tetracosanoyl-CoA  (peroxisome)
   Genes: POT1 [Q6CKG4_KLULA]

7. acyl-CoA oxidase (tetracosanoyl-CoA) (No1)
   oxygen [peroxisome] + tetracosanoyl-CoA [peroxisome] + 3.2337e-05 prot_Q6CKK7 [cytoplasm] => hydrogen peroxide [peroxisome] + trans-tetracos-2-enoyl-CoA [peroxisome]
   Genes: POX1 [ACOX_KLULA]

8. acetyl-CoA C-acyltransferase (myristoyl-CoA), EC 2.3.1.16
   3-oxopalmitoyl-CoA + CoA => acetyl-CoA + myristoyl-CoA  (peroxisome)
   Genes: POT1 [Q6CKG4_KLULA]

9. fatty-acid--CoA ligase (tetradecanoate) (reversible), EC 6.2.1.3
   AMP + diphosphate + myristoyl-CoA => ATP + CoA + myristate  (peroxisome)
   Genes: FAA2 [Q6CVJ4_KLULA]

10. fatty-acid--CoA ligase (tetradecanoate), EC 6.2.1.3
   ATP + CoA + myristate => AMP + diphosphate + myristoyl-CoA  (peroxisome)
   Genes: FAA2 [Q6CVJ4_KLULA]

11. acyl-CoA oxidase (tetradecanoyl-CoA) (No1)
   myristoyl-CoA [peroxisome] + oxygen [peroxisome] + 3.2337e-05 prot_Q6CKK7 [cytoplasm] => hydrogen peroxide [peroxisome] + trans-tetradec-2-enoyl-CoA [peroxisome]
   Genes: POX1 [ACOX_KLULA]

12. acetyl-CoA C-acyltransferase (lauroyl-CoA), EC 2.3.1.16
   3-oxotetradecanoyl-CoA + CoA => acetyl-CoA + lauroyl-CoA  (peroxisome)
   Genes: POT1 [Q6CKG4_KLULA]

13. fatty-acid--CoA ligase (dodecanoate) (reversible), EC 6.2.1.3
   AMP + diphosphate + lauroyl-CoA => ATP + CoA + laurate  (peroxisome)
   Genes: FAA2 [Q6CVJ4_KLULA]

14. fatty-acid--CoA ligase (dodecanoate), EC 6.2.1.3
   ATP + CoA + laurate => AMP + diphosphate + lauroyl-CoA  (peroxisome)
   Genes: FAA2 [Q6CVJ4_KLULA]

15. acyl-CoA oxidase (dodecanoyl-CoA) (No1)
   lauroyl-CoA [peroxisome] + oxygen [peroxisome] + 3.2337e-05 prot_Q6CKK7 [cytoplasm] => hydrogen peroxide [peroxisome] + trans-dodec-2-enoyl-CoA [peroxisome]
   Genes: POX1 [ACOX_KLULA]

16. acetyl-CoA C-acyltransferase (octanoyl-CoA), EC 2.3.1.16
   3-oxodecanoyl-CoA + CoA => acetyl-CoA + octanoyl-CoA  (peroxisome)
   Genes: POT1 [Q6CKG4_KLULA]

17. fatty-acid--CoA ligase (octanoate) (reversible), EC 6.2.1.3
   AMP + diphosphate + octanoyl-CoA => ATP + CoA + octanoate  (peroxisome)
   Genes: FAA2 [Q6CVJ4_KLULA]

18. fatty-acid--CoA ligase (octanoate), EC 6.2.1.3
   ATP + CoA + octanoate => AMP + diphosphate + octanoyl-CoA  (peroxisome)
   Genes: FAA2 [Q6CVJ4_KLULA]

19. acyl-CoA oxidase (octanoyl-CoA) (No1)
   octanoyl-CoA [peroxisome] + oxygen [peroxisome] + 8.0051e-05 prot_Q6CKK7 [cytoplasm] => hydrogen peroxide [peroxisome] + trans-oct-2-enoyl-CoA [peroxisome]
   Genes: POX1 [ACOX_KLULA]

20. acetyl-CoA C-acyltransferase (decanoyl-CoA), EC 2.3.1.16
   3-oxolauroyl-CoA + CoA => acetyl-CoA + decanoyl-CoA  (peroxisome)
   Genes: POT1 [Q6CKG4_KLULA]

21. fatty-acid--CoA ligase (decanoate) (reversible), EC 6.2.1.3
   AMP + decanoyl-CoA + diphosphate => ATP + CoA + decanoate  (peroxisome)
   Genes: FAA2 [Q6CVJ4_KLULA]

22. fatty-acid--CoA ligase (decanoate), EC 6.2.1.3
   ATP + CoA + decanoate => AMP + decanoyl-CoA + diphosphate  (peroxisome)
   Genes: FAA2 [Q6CVJ4_KLULA]

23. acyl-CoA oxidase (decanoyl-CoA) (No1)
   decanoyl-CoA [peroxisome] + oxygen [peroxisome] + 0.00018155 prot_Q6CKK7 [cytoplasm] => hydrogen peroxide [peroxisome] + trans-dec-2-enoyl-CoA [peroxisome]
   Genes: POX1 [ACOX_KLULA]

24. alanine glyoxylate aminotransferase, EC 2.6.1.44
   glyoxylate + L-alanine => L-glycine + pyruvate  (cytoplasm)
   Genes: AGX1 [Q6CKQ2_KLULA]

25. carnitine O-acetyltransferase, EC 2.3.1.7
   (R)-carnitine + acetyl-CoA => CoA + O-acetylcarnitine  (cytoplasm)
   Genes: YAT1 [Q6CUK6_KLULA] or YAT2 [Q6CRA4_KLULA]

26. carnitine O-acetyltransferase, EC 2.3.1.7
   CoA + O-acetylcarnitine => (R)-carnitine + acetyl-CoA  (mitochondrion)
   Genes: CAT2 [Q6CY95_KLULA]

27. NAD diphosphatase, EC 3.6.1.22
   H2O + NAD => AMP + 2 H+ + NMN  (peroxisome)
   Genes: NPY1 [Q6CS84_KLULA]

28. acetyl-CoA C-acyltransferase (acetyl-CoA), EC 2.3.1.16
   CoA + acetoacetyl-CoA => 2 acetyl-CoA  (peroxisome)
   Genes: POT1 [Q6CKG4_KLULA]

29. acetyl-CoA C-acyltransferase (butanoyl-CoA), EC 2.3.1.16
   CoA + 3-oxohexanoyl-CoA => acetyl-CoA + butanoyl-CoA  (peroxisome)
   Genes: POT1 [Q6CKG4_KLULA]

30. acyl-CoA oxidase (butanoyl-CoA) (No1)
   oxygen [peroxisome] + butanoyl-CoA [peroxisome] + 3.2337e-05 prot_Q6CKK7 [cytoplasm] => hydrogen peroxide [peroxisome] + but-2-enoyl-CoA [peroxisome]
   Genes: POX1 [ACOX_KLULA]

31. acetyl-CoA C-acyltransferase (hexanoyl-CoA), EC 2.3.1.16
   CoA + 3-oxooctanoyl-CoA => acetyl-CoA + hexanoyl-CoA  (peroxisome)
   Genes: POT1 [Q6CKG4_KLULA]

32. acyl-CoA oxidase (hexanoyl-CoA) (No1)
   oxygen [peroxisome] + hexanoyl-CoA [peroxisome] + 3.2337e-05 prot_Q6CKK7 [cytoplasm] => hydrogen peroxide [peroxisome] + trans-hex-2-enoyl-CoA [peroxisome]
   Genes: POX1 [ACOX_KLULA]

33. acetyl-CoA C-acyltransferase (stearoyl-CoA), EC 2.3.1.16
   CoA + 3-oxoicosanoyl-CoA => acetyl-CoA + stearoyl-CoA  (peroxisome)
   Genes: POT1 [Q6CKG4_KLULA]

34. fatty-acid--CoA ligase (octadecanoate), peroxisome (reversible), EC 6.2.1.3
   AMP + diphosphate + stearoyl-CoA => ATP + CoA + stearate  (peroxisome)
   Genes: FAA2 [Q6CVJ4_KLULA]

35. fatty-acid--CoA ligase (octadecanoate), peroxisome, EC 6.2.1.3
   ATP + CoA + stearate => AMP + diphosphate + stearoyl-CoA  (peroxisome)
   Genes: FAA2 [Q6CVJ4_KLULA]

36. acyl-CoA oxidase (octadecanoyl-CoA) (No1)
   oxygen [peroxisome] + stearoyl-CoA [peroxisome] + 3.2337e-05 prot_Q6CKK7 [cytoplasm] => hydrogen peroxide [peroxisome] + trans-octadec-2-enoyl-CoA [peroxisome]
   Genes: POX1 [ACOX_KLULA]

37. acetyl-CoA C-acyltransferase (icosanoyl-CoA), EC 2.3.1.16
   CoA + 3-oxodocosanoyl-CoA => acetyl-CoA + icosanoyl-CoA  (peroxisome)
   Genes: POT1 [Q6CKG4_KLULA]

38. acyl-CoA oxidase (icosanoyl-CoA) (No1)
   oxygen [peroxisome] + icosanoyl-CoA [peroxisome] + 3.2337e-05 prot_Q6CKK7 [cytoplasm] => hydrogen peroxide [peroxisome] + trans-icos-2-enoyl-CoA [peroxisome]
   Genes: POX1 [ACOX_KLULA]

39. acetyl-CoA C-acyltransferase (docosanoyl-CoA), EC 2.3.1.16
   CoA + 3-oxotetracosanoyl-CoA => acetyl-CoA + docosanoyl-CoA  (peroxisome)
   Genes: POT1 [Q6CKG4_KLULA]

40. acyl-CoA oxidase (docosanoyl-CoA) (No1)
   oxygen [peroxisome] + docosanoyl-CoA [peroxisome] + 3.2337e-05 prot_Q6CKK7 [cytoplasm] => hydrogen peroxide [peroxisome] + trans-docos-2-enoyl-CoA [peroxisome]
   Genes: POX1 [ACOX_KLULA]

41. acetyl-CoA C-acyltransferase (cis-tetradec-7-enoyl-CoA), EC 2.3.1.16
   CoA + 3-oxo-cis-hexadec-9-enoyl-CoA => acetyl-CoA + cis-tetradec-7-enoyl-CoA  (peroxisome)
   Genes: POT1 [Q6CKG4_KLULA]

42. acyl-CoA oxidase (cis-tetradec-7-enoyl-CoA) (No1)
   oxygen [peroxisome] + cis-tetradec-7-enoyl-CoA [peroxisome] + 3.2337e-05 prot_Q6CKK7 [cytoplasm] => hydrogen peroxide [peroxisome] + trans-2,cis-7-tetradecadienoyl-CoA [peroxisome]
   Genes: POX1 [ACOX_KLULA]

43. acetyl-CoA C-acyltransferase (cis-dodec-5-enoyl-CoA), EC 2.3.1.16
   CoA + 3-oxo-cis-tetradec-7-enoyl-CoA => acetyl-CoA + cis-dodec-5-enoyl-CoA  (peroxisome)
   Genes: POT1 [Q6CKG4_KLULA]

44. acyl-CoA oxidase (cis-dodec-5-enoyl-CoA) (No1)
   oxygen [peroxisome] + cis-dodec-5-enoyl-CoA [peroxisome] + 3.2337e-05 prot_Q6CKK7 [cytoplasm] => hydrogen peroxide [peroxisome] + trans-2,cis-5-dodecadienoyl-CoA [peroxisome]
   Genes: POX1 [ACOX_KLULA]

45. delta3,delta2-enoyl-CoA isomerase (trans-2,cis-5-dodecadienoyl-CoA), EC 5.3.3.8
   trans-2,cis-5-dodecadienoyl-CoA => trans-3,cis-5-dodecadienoyl-CoA  (peroxisome)
   Genes: ECI1 [Q6CUI1_KLULA]

46. acetyl-CoA C-acyltransferase (cis-dec-3-enoyl-CoA), EC 2.3.1.16
   CoA + 3-oxo-cis-dodec-5-enoyl-CoA => acetyl-CoA + cis-dec-3-enoyl-CoA  (peroxisome)
   Genes: POT1 [Q6CKG4_KLULA]

47. delta3,delta2-enoyl-CoA isomerase (cis-dec-3-enoyl-CoA), EC 5.3.3.8
   cis-dec-3-enoyl-CoA => trans-dec-2-enoyl-CoA  (peroxisome)
   Genes: ECI1 [Q6CUI1_KLULA]

48. acetyl-CoA C-acyltransferase (cis-hexadec-7-enoyl-CoA), EC 2.3.1.16
   CoA + 3-oxo-cis-octadec-9-enoyl-CoA => acetyl-CoA + cis-hexadec-7-enoyl-CoA  (peroxisome)
   Genes: POT1 [Q6CKG4_KLULA]

49. acyl-CoA oxidase (cis-hexadec-7-enoyl-CoA) (No1)
   oxygen [peroxisome] + cis-hexadec-7-enoyl-CoA [peroxisome] + 3.2337e-05 prot_Q6CKK7 [cytoplasm] => hydrogen peroxide [peroxisome] + trans-2,cis-7-hexadecadienoyl-CoA [peroxisome]
   Genes: POX1 [ACOX_KLULA]

50. acetyl-CoA C-acyltransferase (cis-tetradec-5-enoyl-CoA), EC 2.3.1.16
   CoA + 3-oxo-cis-hexadec-7-enoyl-CoA => acetyl-CoA + cis-tetradec-5-enoyl-CoA  (peroxisome)
   Genes: POT1 [Q6CKG4_KLULA]

51. acyl-CoA oxidase (cis-tetradec-5-enoyl-CoA) (No1)
   oxygen [peroxisome] + cis-tetradec-5-enoyl-CoA [peroxisome] + 3.2337e-05 prot_Q6CKK7 [cytoplasm] => hydrogen peroxide [peroxisome] + trans-2,cis-5-tetradecadienoyl-CoA [peroxisome]
   Genes: POX1 [ACOX_KLULA]

52. delta3,delta2-enoyl-CoA isomerase (trans-2,cis-5-tetradecadienoyl-CoA), EC 5.3.3.8
   trans-2,cis-5-tetradecadienoyl-CoA => trans-3,cis-5-tetradecadienoyl-CoA  (peroxisome)
   Genes: ECI1 [Q6CUI1_KLULA]

53. acetyl-CoA C-acyltransferase (cis-dodec-3-enoyl-CoA), EC 2.3.1.16
   CoA + 3-oxo-cis-tetradec-5-enoyl-CoA => acetyl-CoA + cis-dodec-3-enoyl-CoA  (peroxisome)
   Genes: POT1 [Q6CKG4_KLULA]

54. delta3,delta2-enoyl-CoA isomerase (cis-dodec-3-enoyl-CoA), EC 5.3.3.8
   cis-dodec-3-enoyl-CoA => trans-dodec-2-enoyl-CoA  (peroxisome)
   Genes: ECI1 [Q6CUI1_KLULA]

55. 2,4-dienoyl-CoA reductase (trans-2,trans-4-dodecadienoyl-CoA), EC 1.3.1.34
   H+ + NADPH + trans-2,trans-4-dodecadienoyl-CoA => NADP(+) + trans-dodec-3-enoyl-CoA  (peroxisome)
   Genes: SPS19 [Q6CQ90_KLULA]

56. isocitrate dehydrogenase (NADP+), peroxisomal, EC 1.1.1.42
   isocitrate + NADP(+) => 2-oxoglutarate + CO2 + NADPH  (peroxisome)
   Genes: IDP3 [YNL009W]

57. delta3,delta2-enoyl-CoA isomerase (trans-dodec-3-enoyl-CoA), EC 5.3.3.8
   trans-dodec-3-enoyl-CoA => trans-dodec-2-enoyl-CoA  (peroxisome)
   Genes: ECI1 [Q6CUI1_KLULA]

58. 2,4-dienoyl-CoA reductase (trans-2,trans-4-tetradecadienoyl-CoA), EC 1.3.1.34
   H+ + NADPH + trans-2,trans-4-tetradecadienoyl-CoA => NADP(+) + trans-tetradec-3-enoyl-CoA  (peroxisome)
   Genes: SPS19 [Q6CQ90_KLULA]

59. delta3,delta2-enoyl-CoA isomerase (trans-tetradec-3-enoyl-CoA), EC 5.3.3.8
   trans-tetradec-3-enoyl-CoA => trans-tetradec-2-enoyl-CoA  (peroxisome)
   Genes: ECI1 [Q6CUI1_KLULA]

60. fatty acyl-CoA transport via ABC system (C12:0)
   ATP [cytoplasm] + H2O [cytoplasm] + lauroyl-CoA [cytoplasm] => ADP [cytoplasm] + H+ [cytoplasm] + lauroyl-CoA [peroxisome] + phosphate [cytoplasm]
   Genes: PXA2 [Q6CWP3_KLULA] and PXA1 [Q6CKD6_KLULA]

61. fatty acyl-CoA transport via ABC system (C14:0)
   ATP [cytoplasm] + H2O [cytoplasm] + myristoyl-CoA [cytoplasm] => ADP [cytoplasm] + H+ [cytoplasm] + myristoyl-CoA [peroxisome] + phosphate [cytoplasm]
   Genes: PXA2 [Q6CWP3_KLULA] and PXA1 [Q6CKD6_KLULA]

62. fatty acyl-CoA transport via ABC system (C16:0)
   ATP [cytoplasm] + H2O [cytoplasm] + palmitoyl-CoA [cytoplasm] => ADP [cytoplasm] + H+ [cytoplasm] + palmitoyl-CoA [peroxisome] + phosphate [cytoplasm]
   Genes: PXA2 [Q6CWP3_KLULA] and PXA1 [Q6CKD6_KLULA]

63. fatty acyl-CoA transport via ABC system (C16:1)
   ATP [cytoplasm] + H2O [cytoplasm] + palmitoleoyl-CoA(4-) [cytoplasm] => ADP [cytoplasm] + H+ [cytoplasm] + phosphate [cytoplasm] + palmitoleoyl-CoA(4-) [peroxisome]
   Genes: PXA2 [Q6CWP3_KLULA] and PXA1 [Q6CKD6_KLULA]

64. fatty-acid--CoA ligase (hexadecenoate), peroxisome (reversible), EC 6.2.1.3
   AMP + diphosphate + palmitoleoyl-CoA(4-) => ATP + CoA + palmitoleate  (peroxisome)
   Genes: FAA2 [Q6CVJ4_KLULA]

65. fatty-acid--CoA ligase (hexadecenoate), peroxisome, EC 6.2.1.3
   ATP + CoA + palmitoleate => AMP + diphosphate + palmitoleoyl-CoA(4-)  (peroxisome)
   Genes: FAA2 [Q6CVJ4_KLULA]

66. acyl-CoA oxidase (palmitoleoyl-CoA) (No1)
   oxygen [peroxisome] + palmitoleoyl-CoA(4-) [peroxisome] + 3.2337e-05 prot_Q6CKK7 [cytoplasm] => hydrogen peroxide [peroxisome] + trans-2,cis-9-hexadecadienoyl-CoA [peroxisome]
   Genes: POX1 [ACOX_KLULA]

67. fatty acyl-CoA transport via ABC system (C18:0)
   ATP [cytoplasm] + H2O [cytoplasm] + stearoyl-CoA [cytoplasm] => ADP [cytoplasm] + H+ [cytoplasm] + phosphate [cytoplasm] + stearoyl-CoA [peroxisome]
   Genes: PXA2 [Q6CWP3_KLULA] and PXA1 [Q6CKD6_KLULA]

68. fatty acyl-CoA transport via ABC system (C18:1)
   ATP [cytoplasm] + H2O [cytoplasm] + oleoyl-CoA [cytoplasm] => ADP [cytoplasm] + H+ [cytoplasm] + oleoyl-CoA [peroxisome] + phosphate [cytoplasm]
   Genes: PXA2 [Q6CWP3_KLULA] and PXA1 [Q6CKD6_KLULA]

69. fatty-acid--CoA ligase (octadecenoate), peroxisome (reversible), EC 6.2.1.3
   AMP + diphosphate + oleoyl-CoA => ATP + CoA + oleate  (peroxisome)
   Genes: FAA2 [Q6CVJ4_KLULA]

70. fatty-acid--CoA ligase (octadecenoate), peroxisome, EC 6.2.1.3
   ATP + CoA + oleate => AMP + diphosphate + oleoyl-CoA  (peroxisome)
   Genes: FAA2 [Q6CVJ4_KLULA]

71. acyl-CoA oxidase (oleoyl-CoA) (No1)
   oleoyl-CoA [peroxisome] + oxygen [peroxisome] + 3.2337e-05 prot_Q6CKK7 [cytoplasm] => hydrogen peroxide [peroxisome] + trans-2,cis-9-octadecadienoyl-CoA [peroxisome]
   Genes: POX1 [ACOX_KLULA]

72. fatty acyl-CoA transport via ABC system (C20:0)
   ATP [cytoplasm] + H2O [cytoplasm] + icosanoyl-CoA [cytoplasm] => ADP [cytoplasm] + H+ [cytoplasm] + phosphate [cytoplasm] + icosanoyl-CoA [peroxisome]
   Genes: PXA2 [Q6CWP3_KLULA] and PXA1 [Q6CKD6_KLULA]

73. fatty acyl-CoA transport via ABC system (C22:0)
   ATP [cytoplasm] + H2O [cytoplasm] + docosanoyl-CoA [cytoplasm] => ADP [cytoplasm] + H+ [cytoplasm] + phosphate [cytoplasm] + docosanoyl-CoA [peroxisome]
   Genes: PXA2 [Q6CWP3_KLULA] and PXA1 [Q6CKD6_KLULA]

74. fatty acyl-CoA transport via ABC system (C24:0)
   ATP [cytoplasm] + H2O [cytoplasm] + tetracosanoyl-CoA [cytoplasm] => ADP [cytoplasm] + H+ [cytoplasm] + phosphate [cytoplasm] + tetracosanoyl-CoA [peroxisome]
   Genes: PXA2 [Q6CWP3_KLULA] and PXA1 [Q6CKD6_KLULA]

75. fatty acyl-CoA transport via ABC system (C26:0)
   ATP [cytoplasm] + H2O [cytoplasm] + hexacosanoyl-CoA [cytoplasm] => ADP [cytoplasm] + H+ [cytoplasm] + hexacosanoyl-CoA [peroxisome] + phosphate [cytoplasm]
   Genes: PXA2 [Q6CWP3_KLULA] and PXA1 [Q6CKD6_KLULA]

76. acyl-CoA oxidase (hexacosanoyl-CoA) (No1)
   hexacosanoyl-CoA [peroxisome] + oxygen [peroxisome] + 3.2337e-05 prot_Q6CKK7 [cytoplasm] => hydrogen peroxide [peroxisome] + trans-hexacos-2-enoyl-CoA [peroxisome]
   Genes: POX1 [ACOX_KLULA]

77. catalase (No1)
   2 hydrogen peroxide + 3.268e-10 prot_Q6CQS8 => 2 H2O + oxygen  (cytoplasm)
   Genes: CTT1 [Q6CQS8_KLULA]

78. catalase (No1)
   2 hydrogen peroxide [peroxisome] + 3.268e-10 prot_Q6CR58 [cytoplasm] => 2 H2O [peroxisome] + oxygen [peroxisome]
   Genes: CTA1 [Q6CR58_KLULA]

79. mevalonate kinase (atp) (No1)
   (R)-mevalonate + ATP + 1.2684e-05 prot_Q6CU57 => (R)-5-phosphomevalonic acid + ADP + H+  (cytoplasm)
   Genes: ERG12 [Q6CU57_KLULA]

80. mevalonate kinase (ctp) (No1)
   (R)-mevalonate + CTP + 1.2684e-05 prot_Q6CU57 => (R)-5-phosphomevalonic acid + CDP + H+  (cytoplasm)
   Genes: ERG12 [Q6CU57_KLULA]

81. mevalonate kinase (gtp) (No1)
   (R)-mevalonate + GTP + 1.2684e-05 prot_Q6CU57 => (R)-5-phosphomevalonic acid + GDP + H+  (cytoplasm)
   Genes: ERG12 [Q6CU57_KLULA]

82. mevalonate kinase (UTP) (No1)
   (R)-mevalonate + UTP + 1.2684e-05 prot_Q6CU57 => (R)-5-phosphomevalonic acid + H+ + UDP  (cytoplasm)
   Genes: ERG12 [Q6CU57_KLULA]

83. isocitrate dehydrogenase (No1)
   isocitrate [mitochondrion] + NADP(+) [mitochondrion] + 4.7646e-06 prot_Q6CKA1 [cytoplasm] => 2-oxoglutarate [mitochondrion] + CO2 [mitochondrion] + NADPH [mitochondrion]
   Genes: IDP1 [Q6CKA1_KLULA]

84. isocitrate dehydrogenase (NADP), EC 1.1.1.42
   isocitrate + NADP(+) => 2-oxoglutarate + CO2 + NADPH  (cytoplasm)
   Genes: IDP2 [YLR174W]

85. isocitrate dehydrogenase (NADP) (reversible), EC 1.1.1.42
   2-oxoglutarate + CO2 + NADPH => isocitrate + NADP(+)  (cytoplasm)
   Genes: IDP2 [YLR174W]

86. fatty-acid--CoA ligase (dodecanoate), ER membrane, EC 6.2.1.3
   CoA + ATP + laurate => lauroyl-CoA + AMP + diphosphate  (endoplasmic reticulum membrane)
   Genes: FAA1 [Q6CVD2_KLULA]

87. fatty-acid--CoA ligase (dodecanoate), ER membrane (reversible), EC 6.2.1.3
   lauroyl-CoA + AMP + diphosphate => CoA + ATP + laurate  (endoplasmic reticulum membrane)
   Genes: FAA1 [Q6CVD2_KLULA]

88. fatty-acid--CoA ligase (tetradecanoate), ER membrane, EC 6.2.1.3
   CoA + ATP + myristate => myristoyl-CoA + AMP + diphosphate  (endoplasmic reticulum membrane)
   Genes: FAA4 [YMR246W] or FAA1 [Q6CVD2_KLULA]

89. fatty-acid--CoA ligase (tetradecanoate), ER membrane (reversible), EC 6.2.1.3
   myristoyl-CoA + AMP + diphosphate => CoA + ATP + myristate  (endoplasmic reticulum membrane)
   Genes: FAA4 [YMR246W] or FAA1 [Q6CVD2_KLULA]

90. fatty-acid--CoA ligase (hexadecanoate), ER membrane, EC 6.2.1.3
   CoA + ATP + palmitate => palmitoyl-CoA + AMP + diphosphate  (endoplasmic reticulum membrane)
   Genes: FAA4 [YMR246W] or FAA1 [Q6CVD2_KLULA]

91. fatty-acid--CoA ligase (hexadecanoate), ER membrane (reversible), EC 6.2.1.3
   palmitoyl-CoA + AMP + diphosphate => CoA + ATP + palmitate  (endoplasmic reticulum membrane)
   Genes: FAA4 [YMR246W] or FAA1 [Q6CVD2_KLULA]

92. fatty-acid--CoA ligase (hexadecenoate), ER membrane, EC 6.2.1.3
   CoA + ATP + palmitoleate => palmitoleoyl-CoA(4-) + AMP + diphosphate  (endoplasmic reticulum membrane)
   Genes: FAA4 [YMR246W] or FAA1 [Q6CVD2_KLULA]

93. fatty-acid--CoA ligase (hexadecenoate), ER membrane (reversible), EC 6.2.1.3
   palmitoleoyl-CoA(4-) + AMP + diphosphate => CoA + ATP + palmitoleate  (endoplasmic reticulum membrane)
   Genes: FAA4 [YMR246W] or FAA1 [Q6CVD2_KLULA]

94. fatty-acid--CoA ligase (octadecanoate), ER membrane, EC 6.2.1.3
   CoA + ATP + stearate => stearoyl-CoA + AMP + diphosphate  (endoplasmic reticulum membrane)
   Genes: FAA4 [YMR246W] or FAA1 [Q6CVD2_KLULA]

95. fatty-acid--CoA ligase (octadecanoate), ER membrane (reversible), EC 6.2.1.3
   stearoyl-CoA + AMP + diphosphate => CoA + ATP + stearate  (endoplasmic reticulum membrane)
   Genes: FAA4 [YMR246W] or FAA1 [Q6CVD2_KLULA]

96. fatty-acid--CoA ligase (octadecenoate), ER membrane, EC 6.2.1.3
   CoA + ATP + oleate => oleoyl-CoA + AMP + diphosphate  (endoplasmic reticulum membrane)
   Genes: FAA4 [YMR246W] or FAA1 [Q6CVD2_KLULA]

97. fatty-acid--CoA ligase (octadecenoate), ER membrane (reversible), EC 6.2.1.3
   oleoyl-CoA + AMP + diphosphate => CoA + ATP + oleate  (endoplasmic reticulum membrane)
   Genes: FAA4 [YMR246W] or FAA1 [Q6CVD2_KLULA]

98. fatty-acid--CoA ligase (dodecanoate), lipid particle, EC 6.2.1.3
   CoA + ATP + laurate => diphosphate + AMP + lauroyl-CoA  (lipid particle)
   Genes: FAA1 [Q6CVD2_KLULA]

99. fatty-acid--CoA ligase (dodecanoate), lipid particle (reversible), EC 6.2.1.3
   diphosphate + AMP + lauroyl-CoA => CoA + ATP + laurate  (lipid particle)
   Genes: FAA1 [Q6CVD2_KLULA]

100. fatty-acid--CoA ligase (tetradecanoate), lipid particle, EC 6.2.1.3
   CoA + ATP + myristate => diphosphate + AMP + myristoyl-CoA  (lipid particle)
   Genes: FAA4 [YMR246W] or FAA1 [Q6CVD2_KLULA]

101. fatty-acid--CoA ligase (tetradecanoate), lipid particle (reversible), EC 6.2.1.3
   diphosphate + AMP + myristoyl-CoA => CoA + ATP + myristate  (lipid particle)
   Genes: FAA4 [YMR246W] or FAA1 [Q6CVD2_KLULA]

102. fatty-acid--CoA ligase (hexadecanoate), lipid particle, EC 6.2.1.3
   CoA + ATP + palmitate => diphosphate + AMP + palmitoyl-CoA  (lipid particle)
   Genes: FAA4 [YMR246W] or FAA1 [Q6CVD2_KLULA]

103. fatty-acid--CoA ligase (hexadecanoate), lipid particle (reversible), EC 6.2.1.3
   diphosphate + AMP + palmitoyl-CoA => CoA + ATP + palmitate  (lipid particle)
   Genes: FAA4 [YMR246W] or FAA1 [Q6CVD2_KLULA]

104. fatty-acid--CoA ligase (hexadecenoate), lipid particle, EC 6.2.1.3
   CoA + ATP + palmitoleate => diphosphate + AMP + palmitoleoyl-CoA(4-)  (lipid particle)
   Genes: FAA4 [YMR246W] or FAA1 [Q6CVD2_KLULA]

105. fatty-acid--CoA ligase (hexadecenoate), lipid particle (reversible), EC 6.2.1.3
   diphosphate + AMP + palmitoleoyl-CoA(4-) => CoA + ATP + palmitoleate  (lipid particle)
   Genes: FAA4 [YMR246W] or FAA1 [Q6CVD2_KLULA]

106. fatty-acid--CoA ligase (octadecanoate), lipid particle, EC 6.2.1.3
   CoA + ATP + stearate => diphosphate + AMP + stearoyl-CoA  (lipid particle)
   Genes: FAA4 [YMR246W] or FAA1 [Q6CVD2_KLULA]

107. fatty-acid--CoA ligase (octadecanoate), lipid particle (reversible), EC 6.2.1.3
   diphosphate + AMP + stearoyl-CoA => CoA + ATP + stearate  (lipid particle)
   Genes: FAA4 [YMR246W] or FAA1 [Q6CVD2_KLULA]

108. fatty-acid--CoA ligase (octadecenoate), lipid particle, EC 6.2.1.3
   CoA + ATP + oleate => diphosphate + AMP + oleoyl-CoA  (lipid particle)
   Genes: FAA4 [YMR246W] or FAA1 [Q6CVD2_KLULA]

109. fatty-acid--CoA ligase (octadecenoate), lipid particle (reversible), EC 6.2.1.3
   diphosphate + AMP + oleoyl-CoA => CoA + ATP + oleate  (lipid particle)
   Genes: FAA4 [YMR246W] or FAA1 [Q6CVD2_KLULA]

110. fatty-acid--CoA ligase (arachidate), cell envelope, EC 6.2.1.3
   ATP + CoA + arachidate => AMP + diphosphate + icosanoyl-CoA  (cell envelope)
   Genes: FAA3 [YIL009W]

111. fatty-acid--CoA ligase (arachidate), cell envelope (reversible), EC 6.2.1.3
   AMP + diphosphate + icosanoyl-CoA => ATP + CoA + arachidate  (cell envelope)
   Genes: FAA3 [YIL009W]

112. fatty-acid--CoA ligase (behenate), cell envelope, EC 6.2.1.3
   ATP + CoA + behenate => AMP + diphosphate + docosanoyl-CoA  (cell envelope)
   Genes: FAA3 [YIL009W]

113. fatty-acid--CoA ligase (behenate), cell envelope (reversible), EC 6.2.1.3
   AMP + diphosphate + docosanoyl-CoA => ATP + CoA + behenate  (cell envelope)
   Genes: FAA3 [YIL009W]

114. fatty-acid--CoA ligase (lignoceric acid), cell envelope, EC 6.2.1.3
   ATP + CoA + lignoceric acid => AMP + diphosphate + tetracosanoyl-CoA  (cell envelope)
   Genes: FAA3 [YIL009W]

115. fatty-acid--CoA ligase (lignoceric acid), cell envelope (reversible), EC 6.2.1.3
   AMP + diphosphate + tetracosanoyl-CoA => ATP + CoA + lignoceric acid  (cell envelope)
   Genes: FAA3 [YIL009W]

116. fatty-acid--CoA ligase (cerotic acid), cell envelope, EC 6.2.1.3
   ATP + CoA + cerotic acid => AMP + diphosphate + hexacosanoyl-CoA  (cell envelope)
   Genes: FAA3 [YIL009W]

117. fatty-acid--CoA ligase (cerotic acid), cell envelope (reversible), EC 6.2.1.3
   AMP + diphosphate + hexacosanoyl-CoA => ATP + CoA + cerotic acid  (cell envelope)
   Genes: FAA3 [YIL009W]

Genes: POT1, AGX1, YAT1, YAT2, CAT2, FAA2, IDP2, IDP3, NPY1, FAA1, FAA4, FAA3, ECI1, SPS19, PXA2, PXA1, POX1, CTT1, CTA1, ERG12, IDP1

Subsystem: Peroxisome